Glycerolipid metabolism in Cryptosporidium hominis TU502
Subsystem of Path2Models BMID000000141970, a genome-scale metabolic model of Cryptosporidium hominis TU502. It holds 7 reactions and 6 genes.
The model assigns no subsystems; reactions are grouped by the KEGG pathway of their KEGG reaction, so a group may be only a fragment of its pathway. Arrows are two-way because the pipeline did not curate directions.

- CoA + a triacylglycerol <-> acyl-CoA + 1,2-diacyl-sn-glycerol in the intracellular. acyl-CoA:1,2-diacyl-sn-glycerol O-acyltransferase (EC 2.3.1.20), encoded by Chro.20121 [Chro_20121] or MetaCyc_CHRO_20121_MONOMER. KEGG R02251.
- 1,2-diacyl-sn-glycerol + phosphate <-> a 1,2-diacylglycerol-3-phosphate + H2O in the intracellular. 1,2-diacyl-sn-glycerol 3-phosphate phosphohydrolase (EC 3.1.3.4, 3.1.3.81), encoded by Chro.30366 [Chro_30366] or Chro.40493 [Chro_40493]. KEGG R02239.
- H(+) + a 1,2-diacylglycerol-3-phosphate + ADP <-> ATP + 1,2-diacyl-sn-glycerol in the intracellular. ATP:1,2-diacylglycerol 3-phosphotransferase (EC 2.7.1.107), encoded by Chro.40493 [Chro_40493] or Chro.30366 [Chro_30366] or MetaCyc_CHRO_80280_MONOMER. KEGG R02240.
- H2O + a triacylglycerol <-> H(+) + 1,2-diacyl-sn-glycerol + fatty acid anion in the intracellular. triacylglycerol acylhydrolase (EC 3.1.1.3, 3.1.1.34, 3.1.1.79), encoded by Chro.20121 [Chro_20121]. KEGG R01369, R02250.
- a 1,2-diacylglycerol-3-phosphate + CoA <-> 1-acyl-sn-glycerol 3-phosphate + acyl-CoA in the intracellular. acyl-CoA:1-acyl-sn-glycerol-3-phosphate 2-O-acyltransferase (EC 2.3.1.51), encoded by MetaCyc_CHRO_60161_MONOMER. KEGG R02241.
- CoA + 1-acyl-sn-glycerol 3-phosphate <-> acyl-CoA + sn-glycerol 3-phosphate(2-) in the intracellular. acyl-CoA:sn-glycerol-3-phosphate 1-O-acyltransferase (EC 2.3.1.15), encoded by MetaCyc_CHRO_60161_MONOMER. KEGG R00851.
- H(+) + sn-glycerol 3-phosphate(2-) + ADP <-> ATP + alditol in the intracellular. ATP:glycerol 3-phosphotransferase (EC 2.7.1.30), no gene assigned. KEGG R00847.

Genes: Chro.20121, MetaCyc_CHRO_20121_MONOMER, Chro.30366, Chro.40493, MetaCyc_CHRO_80280_MONOMER, MetaCyc_CHRO_60161_MONOMER